Pathway: Mismatch repair - Mycoplasmopsis cynos
KEGG pathway mcy03430
Organism: Mycoplasmopsis cynos (Prokaryotes > Bacteria > Mycoplasmatota > Mycoplasmopsis)
Projected from a reference pathway through KEGG orthologs, so not all of it need apply to this organism.
Class: Genetic Information Processing > Replication and repair

## Genes
MCYN0487 (MCYN_0487): ATP-dependent DNA helicase [K03657; EC 5.6.2.4]
MCYN0692 (MCYN_0692): Single-stranded DNA-binding protein [K03111]
MCYN0485 (MCYN_0485): DNA polymerase III alpha subunit [K02337; EC 2.7.7.7]
MCYN0039 (MCYN_0039): DNA polymerase III polC-type [K03763; EC 2.7.7.7]
MCYN0002 (MCYN_0002): DNA polymerase III, beta subunit [K02338; EC 2.7.7.7]
MCYN0835 (MCYN_0835): DNA polymerase III subunits gamma and tau [K02343; EC 2.7.7.7]
MCYN0328 (MCYN_0328): DNA polymerase III, delta subunit [K02340; EC 2.7.7.7]
MCYN0831 (MCYN_0831): DNA polymerase III subunit [K02341; EC 2.7.7.7]
MCYN0008 (MCYN_0008): DNA ligase [K01972; EC 6.5.1.2]
